Regulon: LOC104235876 targets
Species: Nicotiana sylvestris
Database: PlantRegMap

Genes with the motif in their promoter (865):
LOC104230064 LOC104214512 LOC104249152 LOC104213777 LOC104225990 LOC104231675 LOC104243795 LOC104244134 LOC104216634 LOC104218418 LOC104231944 LOC104232831 LOC104239063 LOC104211783 LOC104218828 LOC104217529 LOC104241176 LOC104249741 LOC104243504 LOC104218066 LOC104239930 LOC104223157 LOC104249058 LOC104233504 LOC104212606
LOC104234511 LOC104224478 LOC104233467 LOC104215037 LOC104240119 LOC104215063 LOC104226686 LOC104220676 LOC104223071 LOC104247118 LOC104241026 LOC104235996 LOC104223837 LOC104245017 LOC104233451 LOC104245298 LOC104243490 LOC104238602 LOC104236307 LOC104233532 LOC104233419 LOC104236144 LOC104223510 LOC104213636 LOC104217398
LOC104213951 LOC104231753 LOC104214103 LOC104223378 LOC104222815 LOC104248157 LOC104243532 LOC104214287 LOC104220367 LOC104217422 LOC104218510 LOC104244092 LOC104230434 LOC104230756 LOC104234576 LOC104214979 LOC104247313 LOC104232857 LOC104217919 LOC104210094 LOC104247867 LOC104244642 LOC104225794 LOC104243956 LOC104232421
LOC104214994 LOC104243975 LOC104224258 LOC104238355 LOC104240140 LOC104240614 LOC104212826 LOC104244680 LOC104245630 LOC104239934 LOC104213315 LOC104223724 LOC104215269 LOC104243482 LOC104239308 LOC104231005 LOC104237374 LOC104245200 LOC104240247 LOC104223818 LOC104233608 LOC104244022 LOC104247488 LOC104243905 LOC104224842
LOC104249796 LOC104227957 LOC104223213 LOC104220887 LOC104229881 LOC104225239 LOC104241571 LOC104240746 LOC104211432 LOC104214556 LOC104216991 LOC104229530 LOC104226071 LOC104222363 LOC104240620 LOC104240627 LOC104237470 LOC104249780 LOC104221069 LOC104232103 LOC104248456 LOC104227213 LOC104230244 LOC104242936 LOC104220590
LOC104242104 LOC104242172 LOC104239420 LOC104212529 LOC104234654 LOC104237831 LOC104220637 LOC104221826 LOC104229772 LOC104249735 LOC104215267 LOC104223395 LOC104248304 LOC104247530 LOC104215283 LOC104239489 LOC104221681 LOC104241486 LOC104240064 LOC104239995 LOC104247034 LOC104245752 LOC104226110 LOC104239426 LOC104245647
LOC104224691 LOC104232254 LOC104226263 LOC104216599 LOC104227380 LOC104219957 LOC104236636 LOC104211131 LOC104238268 LOC104222265 LOC104210850 LOC104229496 LOC104245114 LOC104242988 LOC104220428 LOC104239844 LOC104213109 LOC104242541 LOC104214212 LOC104213070 LOC104230554 LOC104248595 LOC104216719 LOC104239399 LOC104232222
LOC104244323 LOC104212460 LOC104228385 TRNAH-GUG LOC104224616 LOC104238381 LOC104225664 LOC104211881 LOC104217415 LOC104214978 LOC104225911 LOC104216346 LOC104213266 LOC104244885 LOC104220449 LOC104223871 LOC104219028 LOC104217451 LOC104245855 LOC104237806 LOC104241748 LOC104221457 LOC104221608 LOC104249011 LOC104239409
LOC104244376 LOC104249726 LOC104231202 LOC104222763 LOC104225258 LOC104237231 LOC104242438 LOC104233681 LOC104247998 LOC104226666 LOC104233556 LOC104214114 LOC104236311 LOC104235110 LOC104218201 LOC104220709 LOC104228407 LOC104241427 LOC104245354 LOC104246066 LOC104219226 LOC104242142 LOC104244868 LOC104232332 LOC104225743
LOC104233486 LOC104234954 LOC104214495 LOC104225355 LOC104212001 LOC104231953 LOC104236313 LOC104224758 LOC104217839 LOC104217546 LOC104214860 LOC104217112 LOC104215077 LOC104240030 LOC104222080 LOC104242094 LOC104224620 LOC104216349 LOC104235409 LOC104220765 LOC104226997 LOC104219391 LOC104219103 LOC104223655 LOC104235476
LOC104222845 LOC104221374 LOC104221115 LOC104250114 LOC104213888 LOC104213075 LOC104220748 LOC104243962 LOC104228840 LOC104223142 LOC104223613 LOC104227478 LOC104239244 LOC104249815 LOC104247853 LOC104237308 LOC104249049 LOC104227379 LOC104245403 LOC104231547 LOC104249710 LOC104245760 LOC104210904 LOC104235307 LOC104217418
LOC104217973 LOC104249098 LOC104228941 LOC104227060 LOC104227793 LOC104230915 LOC104241326 LOC104248251 LOC104224175 LOC104218191 LOC104226948 LOC104220140 LOC104216754 LOC104241011 LOC104212933 LOC104228130 LOC104233228 LOC104212108 LOC104239204 LOC104225491 LOC104248468 LOC104215942 LOC104227585 LOC104234684 LOC104221934
LOC104237579 LOC104235080 LOC104211814 LOC104214344 LOC104228190 LOC104213793 LOC104235808 LOC104211377 LOC104215997 LOC104249028 LOC104235730 LOC104227754 LOC104221050 LOC104223601 LOC104221758 LOC104217552 LOC104241052 LOC104241399 LOC104228115 LOC104229538 LOC104223267 LOC104249511 LOC104221570 LOC104249284 LOC104222468
LOC104232367 LOC104244860 LOC104220185 LOC104248463 LOC104248961 LOC104243466 LOC104219333 LOC104237685 LOC104231745 LOC104222033 LOC104229920 LOC104235588 LOC104210984 LOC104225540 LOC104238068 LOC104242111 LOC104244737 LOC104211322 LOC104219267 LOC104226836 LOC104233717 LOC104230601 LOC104210822 LOC104236936 LOC104249249
LOC104220914 LOC104220120 LOC104228051 LOC104215686 LOC104225887 LOC104227024 LOC104248678 LOC104249772 LOC104213516 LOC104227965 LOC104232303 LOC104214054 LOC104219830 LOC104240331 LOC104232648 LOC104250203 LOC104234957 LOC104225694 LOC104220328 LOC104248067 LOC104247905 LOC104221143 LOC104232152 LOC104223008 LOC104211031
LOC104235123 LOC104249686 LOC104240202 LOC104213671 LOC104213995 LOC104213205 LOC104234398 LOC104232848 LOC104226072 LOC104219969 LOC104233399 LOC104211771 LOC104221020 LOC104221054 LOC104216194 LOC104230116 LOC104214550 LOC104246156 LOC104217799 LOC104232255 LOC104246288 LOC104214820 LOC104220660 LOC104213145 LOC104218924
LOC104217043 LOC104225666 LOC104225478 LOC104242609 LOC104213603 LOC104234269 LOC104249229 LOC104243955 LOC104231104 LOC104213403 LOC104209989 LOC104211478 LOC104217510 LOC104245675 LOC104226924 LOC104237958 LOC104214898 LOC104244441 LOC104243264 LOC104211680 LOC104249060 LOC104210191 LOC104249795 LOC104235702 LOC104223247
LOC104218183 LOC104239090 TRNAG-UCC LOC104236347 LOC104227059 LOC104243432 LOC104242394 LOC104218623 LOC104238928 LOC104245656 LOC104247258 LOC104237556 LOC104235138 LOC104243614 LOC104220025 LOC104236416 LOC104227591 LOC104236853 LOC104246474 LOC104226670 LOC104235355 TRNAA-UGC LOC104227354 LOC104246895 LOC104210330
LOC104241584 LOC104226314 LOC104238321 LOC104215637 LOC104218629 LOC104249133 LOC104250182 LOC104224852 LOC104211700 LOC104232383 LOC104246395 LOC104239220 LOC104222314 LOC104229998 LOC104244311 LOC104236089 LOC104227773 LOC104215856 LOC104230025 TRNAR-UCU LOC104238509 LOC104245865 LOC104222471 LOC104248411 LOC104243966
LOC104227627 LOC104227866 LOC104216037 LOC104244272 LOC104248702 LOC104216979 LOC104231437 LOC104235385 LOC104243308 LOC104239050 LOC104240201 LOC104223667 LOC104225028 LOC104244355 LOC104246309 LOC104248104 LOC104246346 LOC104234389 LOC104225589 LOC104235837 LOC104232064 LOC104219162 LOC104234501 LOC104214669 LOC104223901
LOC104217001 LOC104245868 LOC104225845 LOC104212726 LOC104223696 LOC104230683 LOC104237174 LOC104219445 LOC104227488 LOC104236551 LOC104244064 LOC104236517 LOC104235905 LOC104214560 LOC104234982 LOC104210482 TRNAI-AAU LOC104249984 LOC104222804 LOC104212642 LOC104221031 LOC104249831 LOC104243229 LOC104241900 LOC104231531
LOC104231180 LOC104240552 LOC104248856 LOC104226776 LOC104227967 LOC104239946 LOC104243627 LOC104217137 LOC104218182 LOC104234838 LOC104239463 LOC104227353 LOC104243960 LOC104222014 LOC104215980 LOC104228177 LOC104210802 LOC104247011 LOC104249956 LOC104233922 LOC104212561 LOC104228174 LOC104218297 LOC104227856 LOC104216014
LOC104224036 LOC104210764 LOC104224784 LOC104225013 LOC104215995 LOC104228550 LOC104244758 LOC104221248 LOC104232004 LOC104246910 LOC104246746 LOC104229149 LOC104226408 LOC104233411 LOC104221660 LOC104231856 LOC104223238 LOC104212769 LOC104226225 LOC104231632 LOC104219236 LOC104213374 LOC104247999 LOC104232817 LOC104246830
LOC104212582 LOC104228359 LOC104245461 LOC104220574 LOC104235340 LOC104220158 LOC104249255 LOC104237560 LOC104215008 LOC104249066 LOC104223065 LOC104228454 LOC104229705 LOC104211043 LOC104219547 LOC104248395 LOC104237049 LOC104240776 LOC104229419 LOC104210687 LOC104240665 LOC104249349 LOC104248084 LOC104245098 LOC104244619
LOC104218013 LOC104223561 LOC104213616 LOC104244343 LOC104237854 LOC104212480 LOC104210653 LOC104239729 LOC104241978 LOC104214690 LOC104238512 LOC104241118 LOC104211639 LOC104226039 LOC104230702 LOC104249905 LOC104243839 LOC104225347 LOC104237143 LOC104245186 LOC104224850 LOC104228431 LOC104241677 LOC104218858 LOC104225383
LOC104232844 LOC104218493 LOC104244981 LOC104237390 LOC104229889 LOC104217109 LOC104231353 LOC104231671 LOC104239081 LOC104220974 LOC104233807 LOC104245255 LOC104241182 LOC104223037 LOC104244039 LOC104222236 LOC104230818 LOC104213391 LOC104222210 LOC104227639 LOC104222529 LOC104219458 LOC104238885 LOC104213177 LOC104243607
LOC104227905 LOC104236952 LOC104245972 LOC104219189 LOC104238376 LOC104239863 LOC104239933 LOC104235931 LOC104228733 LOC104238598 LOC104235364 LOC104212138 LOC104212069 LOC104220040 LOC104213295 LOC104248993 LOC104211394 LOC104224602 LOC104223643 LOC104213396 LOC104242316 LOC104233498 LOC104216190 LOC104218790 LOC104219714
LOC104239951 LOC104218192 LOC104235071 LOC104234585 LOC104219019 LOC104221243 LOC104234950 LOC104215360 LOC104211025 LOC104229247 LOC104228376 LOC104223521 LOC104245208 LOC104222733 LOC104212727 LOC104211312 LOC104228124 LOC104237074 LOC104216925 LOC104234595 LOC104235285 LOC104248945 LOC104243212 LOC104221478 LOC104240961
LOC104223262 LOC104248239 LOC104221825 LOC104212395 LOC104229332 LOC104229246 LOC104233490 LOC104216119 LOC104242553 LOC104230870 LOC104223023 LOC104229072 LOC104211122 LOC104218829 LOC104220315 LOC104225722 LOC104210934 LOC104224409 LOC104244106 LOC104220175 LOC104224263 LOC104244333 LOC104217102 LOC104243807 LOC104229304
LOC104211039 LOC104218534 LOC104214934 LOC104243239 LOC104229836 LOC104238500 LOC104230962 LOC104244577 LOC104234305 LOC104233307 LOC104214398 LOC104212300 LOC104229338 LOC104234987 LOC104246785 LOC104213678 LOC104238349 LOC104225465 LOC104222060 LOC104236048 LOC104232990 LOC104221273 LOC104234331 LOC104241726 LOC104210700
LOC104248956 LOC104218725 LOC104232076 LOC104217423 LOC104234179 LOC104247012 LOC104239674 LOC104244756 LOC104247097 TRNAV-CAC LOC104218851 LOC104217466 LOC104218994 LOC104236856 LOC104245500 LOC104241126 LOC104216262 LOC104235094 LOC104233672 LOC104224251 LOC104242930 LOC104216295 LOC104245434 LOC104230003 LOC104220674
LOC104245397 LOC104234008 LOC104248827 LOC104210369 LOC104213189 LOC104223621 LOC104214359 LOC104250008 LOC104211000 LOC104227319 LOC104213698 LOC104234596 LOC104225049 LOC104243350 LOC104246570 LOC104230701 LOC104227462 LOC104231253 LOC104229132 LOC104234359 LOC104245444 LOC104226002 LOC104242151 LOC104228214 LOC104228699
LOC104221090 LOC104219922 LOC104217348 LOC104232176 LOC104220255 LOC104239967 LOC104215765 LOC104230054 LOC104227000 LOC104214781 LOC104236864 LOC104238103 LOC104231926 LOC104246709 LOC104232496 LOC104244766 LOC104241482 LOC104242253 LOC104220549 LOC104226548 LOC104233148 LOC104240591 LOC104218715 LOC104245651 LOC104242855
LOC104230716 LOC104210831 LOC104249153 LOC104214936 LOC104226741 LOC104214467 LOC104215658 LOC104229348 LOC104211150 LOC104218037 LOC104218231 LOC104246468 TRNAF-GAA LOC104215494 LOC104240927 LOC104228971 LOC104217453 LOC104223126 LOC104226216 LOC104217600 LOC104227312 LOC104244400 LOC104226053 LOC104245031 LOC104228293
LOC104244641 LOC104234779 LOC104214435 LOC104230271 LOC104249190 LOC104219794 LOC104219029 LOC104213414 LOC104235864 LOC104232711 LOC104237389 LOC104219947 LOC104240280 LOC104247794 LOC104224301
